Organism: Nocardia bhagyanarayanae. Proteins placed by automatic annotation (unreviewed entries).

Sub-pathway: FAD from FMN
Step 1 of 1: FAD synthase (EC 2.7.7.2); riboflavin kinase (EC 2.7.1.26). Genes: FB390_3217 (A0A543FCG9)
  FMN + ATP + H(+) = FAD + diphosphate [RHEA:17237]
  riboflavin + ATP = FMN + ADP + H(+) [RHEA:14357]

Pathway: FAD biosynthesis (cofactor biosynthesis) in Nocardia bhagyanarayanae.
